Pyridoxal 5'-phosphate biosynthesis in Corynebacterium oculi

Class: Cofactor biosynthesis. Proteins placed by automatic annotation (unreviewed entries).

Member: pyridoxal 5'-phosphate synthase (glutamine hydrolyzing) (EC 4.3.3.6). Genes: pdxS (Cocul_00163, A0A0Q0YRK7)
  aldehydo-D-ribose 5-phosphate + D-glyceraldehyde 3-phosphate + L-glutamine = pyridoxal 5'-phosphate + L-glutamate + phosphate + 3 H2O + H(+) [RHEA:31507]
